Bacterial secretion system - Neptunomonas concharum
KEGG pathway ncu03070
Organism: Neptunomonas concharum (Prokaryotes > Bacteria > other Gammaproteobacteria > Neptunomonas)
Projected from a reference pathway through KEGG orthologs, so not all of it need apply to this organism.
Class: Environmental Information Processing > Membrane transport

## Genes
- F0U83_11215: TolC family outer membrane protein [K12340]
- gspD (F0U83_01115): type II secretion system protein GspD [K02453]
- gspD (F0U83_03515): type II secretion system protein GspD [K02453]
- gspC (F0U83_01120): type II secretion system protein GspC [K02452]
- gspF (F0U83_01105): type II secretion system protein GspF [K02455]
- F0U83_03470: type II secretion system F family protein [K02455]
- gspG (F0U83_01100): type II secretion system protein GspG [K02456]
- gspG (F0U83_03475): type II secretion system protein GspG [K02456]
- F0U83_01095: prepilin-type N-terminal cleavage/methylation domain-containing protein [K02457]
- gspH (F0U83_03480): type II secretion system protein GspH [K02457]
- gspI (F0U83_01090): type II secretion system protein GspI [K02458]
- F0U83_03485: prepilin-type N-terminal cleavage/methylation domain-containing protein [K02458]
- F0U83_01085: prepilin-type N-terminal cleavage/methylation domain-containing protein [K02459]
- F0U83_03490: prepilin-type N-terminal cleavage/methylation domain-containing protein [K02459]
- F0U83_01080: general secretion pathway protein GspK [K02460]
- F0U83_03495: general secretion pathway protein GspK [K02460]
- gspL (F0U83_01075): type II secretion system protein GspL [K02461]
- F0U83_03500: hypothetical protein [K02461]
- F0U83_01070: type II secretion system protein M [K02462]
- F0U83_03505: hypothetical protein [K02462]
- gspE (F0U83_01110): type II secretion system protein GspE [K02454; EC 7.4.2.8]
- F0U83_03465: type II secretion system protein GspE [K02454; EC 7.4.2.8]
- secD (F0U83_14590): protein translocase subunit SecD [K03072]
- secF (F0U83_14585): protein translocase subunit SecF [K03074]
- secE (F0U83_15830): preprotein translocase subunit SecE [K03073]
- secG (F0U83_15260): preprotein translocase subunit SecG [K03075]
- secY (F0U83_15665): preprotein translocase subunit SecY [K03076]
- yajC (F0U83_14595): preprotein translocase subunit YajC [K03210]
- yidC (F0U83_16910): membrane protein insertase YidC [K03217]
- secA (F0U83_04555): preprotein translocase subunit SecA [K03070; EC 7.4.2.8]
- ftsY (F0U83_09570): signal recognition particle-docking protein FtsY [K03110]
- secB (F0U83_14885): protein-export chaperone SecB [K03071]
- F0U83_02365: signal recognition particle protein [K03106; EC 3.6.5.4]
- tatA (F0U83_16520): twin-arginine translocase TatA/TatE family subunit [K03116]
- tatB (F0U83_16515): twin-arginine translocase subunit TatB [K03117]
- tatC (F0U83_16510): twin-arginine translocase subunit TatC [K03118]
